Pathway: Alanine, aspartate and glutamate metabolism - Leptotrichia shahii
KEGG pathway lsz00250
Organism: Leptotrichia shahii (Prokaryotes > Bacteria > Fusobacteriota > Leptotrichia)
Projected from a reference pathway through KEGG orthologs, so not all of it need apply to this organism.
Class: Metabolism > Amino acid metabolism

[Reactions]
L-Glutamate <=> Ammonia + 2-Oxoglutarate. L-Glutamate + NAD+ + H2O <=> 2-Oxoglutarate + Ammonia + NADH + H+ (R00243, EC 1.4.1.2). Catalysed by glutamate dehydrogenase: JCM16776_1798.
L-Glutamate <=> Ammonia + 2-Oxoglutarate. L-Glutamate + NADP+ + H2O <=> 2-Oxoglutarate + Ammonia + NADPH + H+ (R00248, EC 1.4.1.13). Catalysed by glutamate synthase (NADPH) large chain: JCM16776_0632; glutamate synthase (NADPH) small chain: JCM16776_0633.
L-Glutamine + 2-Oxoglutarate => L-Glutamate. 2 L-Glutamate + NADP+ <=> L-Glutamine + 2-Oxoglutarate + NADPH + H+ (R00114, EC 1.4.1.13). Catalysed by glutamate synthase (NADPH) large chain: JCM16776_0632; glutamate synthase (NADPH) small chain: JCM16776_0633.
L-Glutamate => L-Glutamine. ATP + L-Glutamate + Ammonia <=> ADP + Orthophosphate + L-Glutamine (R00253, EC 6.3.1.2). Catalysed by glutamine synthetase: JCM16776_0631, JCM16776_1520, JCM16776_1521.
L-Glutamine => Ammonia + L-Glutamate. L-Glutamine + H2O <=> L-Glutamate + Ammonia (R00256, EC 6.3.5.5). Catalysed by carbamoyl-phosphate synthase large subunit: carB (JCM16776_1209); carbamoyl-phosphate synthase small subunit: JCM16776_1210.
L-Glutamine => Carbamoyl phosphate. 2 ATP + L-Glutamine + HCO3- + H2O <=> 2 ADP + Orthophosphate + L-Glutamate + Carbamoyl phosphate (R00575, EC 6.3.5.5). Catalysed by carbamoyl-phosphate synthase large subunit: carB; carbamoyl-phosphate synthase small subunit: JCM16776_1210.
L-Glutamine => D-Glucosamine 6-phosphate. L-Glutamine + D-Fructose 6-phosphate <=> L-Glutamate + D-Glucosamine 6-phosphate (R00768, EC 2.6.1.16). Catalysed by glutamine---fructose-6-phosphate transaminase (isomerizing): JCM16776_0173.
L-Glutamine => 5-Phosphoribosylamine. 5-Phosphoribosylamine + Diphosphate + L-Glutamate <=> L-Glutamine + 5-Phospho-alpha-D-ribose 1-diphosphate + H2O (R01072, EC 2.4.2.14). Catalysed by amidophosphoribosyltransferase: purF (JCM16776_1318).
L-Aspartate <=> Oxaloacetate. L-Aspartate + 2-Oxoglutarate <=> Oxaloacetate + L-Glutamate (R00355, EC 2.6.1.1). Catalysed by aspartate aminotransferase: JCM16776_1027.
L-Aspartate => L-Asparagine. ATP + L-Aspartate + Ammonia <=> AMP + Diphosphate + L-Asparagine (R00483, EC 6.3.1.1). Catalysed by aspartate--ammonia ligase: JCM16776_1648.
L-Aspartate => N6-(1,2-Dicarboxyethyl)-AMP. GTP + IMP + L-Aspartate <=> GDP + Orthophosphate + N6-(1,2-Dicarboxyethyl)-AMP (R01135, EC 6.3.4.4). Catalysed by adenylosuccinate synthase: JCM16776_1480.
N6-(1,2-Dicarboxyethyl)-AMP => Fumarate. N6-(1,2-Dicarboxyethyl)-AMP <=> Fumarate + AMP (R01083, EC 4.3.2.2). Catalysed by adenylosuccinate lyase: JCM16776_1476.
L-Aspartate => N-Carbamoyl-L-aspartate. Carbamoyl phosphate + L-Aspartate <=> Orthophosphate + N-Carbamoyl-L-aspartate (R01397, EC 2.1.3.2). Catalysed by aspartate carbamoyltransferase catalytic subunit: JCM16776_0694; aspartate carbamoyltransferase regulatory subunit: JCM16776_0695.
L-Aspartate => N-(L-Arginino)succinate. ATP + L-Citrulline + L-Aspartate <=> AMP + Diphosphate + N-(L-Arginino)succinate (R01954, EC 6.3.4.5). Catalysed by argininosuccinate synthase: JCM16776_0469.
N-(L-Arginino)succinate => Fumarate. N-(L-Arginino)succinate <=> Fumarate + L-Arginine (R01086, EC 4.3.2.1). Catalysed by argininosuccinate lyase: JCM16776_1207.
